Organism: Humulus lupulus

Inferred computationally, by protein orthology, from the curated rice pathway; names of forms and residue numbers follow that pathway's proteins.

Steps (the source gives no order; links and order are inferred where one step's product is used by another):

Reaction 1: Expression of bZIP23 (ABA-dependent)
Outputs: Homologues of bZIP23
Takes place in: nucleoplasm
Activators (+): ABA
Where:
  Homologues of bZIP23 = any of HUMLU_hap_000145F_014.g2.t1, HUMLU_hap_007154F_001.g3.t2
  ABA = (+)-abscisate
Next: step 2

Reaction 2: Expression of Ehd2 (ABA-dependent)
Outputs: HUMLU_hap_000971F_013.g8.t1
Takes place in: nucleoplasm
Activators (+): Homologues of bZIP23
Next: step 3

Reaction 3: Expression of florigens (ABA-dependent)
Outputs: Homologues of Hd3a
Takes place in: nucleoplasm
Activators (+): HUMLU_hap_000971F_013.g8.t1
Where:
  Homologues of Hd3a = any of HUMLU_hap_001424F_016.g2.t1, HUMLU_hap_001424F_011.g1.t1

Reaction 4: Expression of Ehd1 (ABA-dependent)
Outputs: HUMLU_hap_000719F_006.g2.t1
Takes place in: nucleoplasm

Genes (6): HUMLU_hap_000145F_014.g2.t1, HUMLU_hap_000719F_006.g2.t1, HUMLU_hap_000971F_013.g8.t1, HUMLU_hap_001424F_011.g1.t1, HUMLU_hap_001424F_016.g2.t1, HUMLU_hap_007154F_001.g3.t2

These steps make up the pathway: Drought escape (DE) via ABA-dependent pathway
Plant Reactome R-HLH-9928995

Part of: Mild drought